Organism: Micromonas commoda
Source: MapMan bin assignment (PLAZA 5.0)

Extensin (7):
MCO11G608, MCO04G331, MCO14G429, MCO09G484, MCO14G449, MCO06G136, MCO03G447

MapMan bin: Cell wall organisation > cell wall proteins > hydroxyproline-rich glycoprotein activities
Identifier: 21.4.1
Parent bin: Cell wall organisation > cell wall proteins
Child terms with annotated genes: Cell wall organisation > cell wall proteins > hydroxyproline-rich glycoprotein activities > extensin activities (7)
